# Solute transport > channels > mechanosensitive ion channel (Piezo)

Organism: Lotus japonicus
Source: MapMan bin assignment (MapMan store resource 543)

Genes assigned to this bin (2):
- lotjagi1g1v0775800
- lotjagi5g1v0259600

Identifier: 24.3.17
Parent bin: Solute transport > channels
